Organism: Medicago truncatula
Source: MapMan bin assignment (PLAZA 5.0)

Genes assigned to this bin (3):
- Medtr7g117580
- Medtr1g076330
- Medtr2g005870

MapMan bin: External stimuli response > symbiont > symbiosis signalling pathway > calcium cation channel (DMI1/Pollux/Castor)
Identifier: 26.10.1.4
Parent bin: External stimuli response > symbiont > symbiosis signalling pathway
